One subsystem of Gut microbiome atlas model msp_0009, a genome-scale metabolic model of [Clostridium] bolteae (metagenomic species pangenome msp_0009): 10 reactions.
The model file names no subsystems; reactions are grouped by the subsystem or pathway that their identifiers have in BiGG, VMH, KEGG or MetaCyc, so a group may be only a fragment of its pathway.

1. 2-Dehydro-3-deoxy-D-octonate-8-phosphate, EC 2.5.1.55, 4.1.2.16
   H2O + Phosphoenolpyruvate + D-Arabinose5-phosphate => Phosphate + H+ + 3-Deoxy-D-manno-octulosonate8-phosphate  (cytosol)

2. 3-Deoxy-D-manno-octulosonate-8-phosphate 8-phosphohydrolase, EC 3.1.3.45
   H2O + 3-Deoxy-D-manno-octulosonate8-phosphate => Phosphate + H+ + KDO  (cytosol)

3. CTP:3-deoxy-D-manno-octulosonate cytidylyltransferase, EC 2.7.7.38
   CTP + KDO => PPi + CMP-KDO  (cytosol)

4. sedoheptulose 7-phosphate isomerase, EC 5.-.-.-
   Sedoheptulose7-phosphate <=> D-Glycero-D-manno-heptose7-phosphate  (cytosol)

5. D-glycero-D-manno-heptose 7-phosphate kinase, EC 2.7.-.-, 2.7.1.-
   ATP + D-Glycero-D-manno-heptose7-phosphate => ADP + D-Glycero-D-manno-heptose1-7-bisphosphate  (cytosol)

6. D-glycero-D-manno-heptose 1,7-bisphosphate phosphatase, EC 3.1.-.-
   H2O + D-Glycero-D-manno-heptose1-7-bisphosphate => Phosphate + H+ + D-Glycero-D-manno-heptose1-phosphate  (cytosol)

7. D-glycero-D-manno-hepose 1-phosphate adenyltransferase, EC 2.7.-.-, 2.7.7.-
   ATP + D-Glycero-D-manno-heptose1-phosphate <=> PPi + ADP-D-glycero-D-manno-heptose  (cytosol)

8. ADP-D-glycero-D-manno-heptose 6-epimerase, EC 5.1.3.20
   ADP-D-glycero-D-manno-heptose <=> ADP-L-glycero-D-manno-heptose  (cytosol)

9. (R)-3-Hydroxytetradecanoly-[acyl-carrier-protein]:UDP-N-acetyl-, EC 2.3.1.129
   UDP-N-acetylglucosamine + HMA => UDP-3-O-(beta-hydroxymyristoyl)-N-acetylglucosamine + ACP  (cytosol)

10. UDP-3-O-acetylglucosamine deacetylase, EC 3.5.1.-
   H2O + UDP-3-O-(beta-hydroxymyristoyl)-N-acetylglucosamine => Acetate + UDP-3-O-(beta-hydroxymyristoyl)-D-glucosamine  (cytosol)

Subsystem: Lipopolysaccharide biosynthesis